Lipid IV(A) biosynthesis in Mangrovimicrobium sediminis

Class: Glycolipid biosynthesis. Proteins placed by automatic annotation (unreviewed entries).

Sub-pathway: lipid IV(A) from (3R)-3-hydroxytetradecanoyl-[acyl-carrier-protein] and UDP-N-acetyl-alpha-D-glucosamine
Step 1 of 6: acyl-[acyl-carrier-protein]--UDP-N-acetylglucosamine O-acyltransferase (EC 2.3.1.129). Genes: lpxA (E4634_08055, A0A4Z0M3R4)
  a (3R)-hydroxyacyl-[ACP] + UDP-N-acetyl-alpha-D-glucosamine = a UDP-3-O-[(3R)-3-hydroxyacyl]-N-acetyl-alpha-D-glucosamine + holo-[ACP] [RHEA:67812]
Step 2 of 6: UDP-3-O-acyl-N-acetylglucosamine deacetylase (EC 3.5.1.108). Genes: lpxC (E4634_07935, A0A4Z0M3P3)
  a UDP-3-O-[(3R)-3-hydroxyacyl]-N-acetyl-alpha-D-glucosamine + H2O = a UDP-3-O-[(3R)-3-hydroxyacyl]-alpha-D-glucosamine + acetate [RHEA:67816]
Step 4 of 6: UDP-2,3-diacylglucosamine diphosphatase (EC 3.6.1.54). Genes: lpxH (E4634_01245, A0A4Z0M9K0)
  UDP-2-N,3-O-bis[(3R)-3-hydroxytetradecanoyl]-alpha-D-glucosamine + H2O = 2-N,3-O-bis[(3R)-3-hydroxytetradecanoyl]-alpha-D-glucosaminyl 1-phosphate + UMP + 2 H(+) [RHEA:25213]
Step 6 of 6: tetraacyldisaccharide 4'-kinase (EC 2.7.1.130). Genes: lpxK (E4634_11310, A0A4Z0M2V0)
  a lipid A disaccharide + ATP = a lipid IVA + ADP + H(+) [RHEA:67840]
